RNA biosynthesis > RNA polymerase II-dependent transcription > transcription co-activation > TFIId complex > component TAF15
Oryza sativa ssp. japonica, MapMan bin assignment (PLAZA 5.0)

Identifier: 15.3.4.2.10
Parent bin: RNA biosynthesis > RNA polymerase II-dependent transcription > transcription co-activation > TFIId complex

Genes assigned to this bin (2):
- LOC4342966 (transcription initiation factor TFIID subunit 15)
- LOC4346663 (transcription initiation factor TFIID subunit 15)
